L-proline biosynthesis in Nocardiopsis gilva YIM 90087

Class: Amino-acid biosynthesis. Proteins placed by automatic annotation (unreviewed entries).

Sub-pathway: L-glutamate 5-semialdehyde from L-glutamate
Step 1 of 2: glutamate 5-kinase (EC 2.7.2.11). Genes: proB (CDO52_10010, A0A223S4K9)
  L-glutamate + ATP = L-glutamyl 5-phosphate + ADP [RHEA:14877]
Step 2 of 2: glutamate-5-semialdehyde dehydrogenase (EC 1.2.1.41). Genes: proA (CDO52_10025, A0A223S4M0)
  L-glutamate 5-semialdehyde + phosphate + NADP(+) = L-glutamyl 5-phosphate + NADPH + H(+) [RHEA:19541]

Sub-pathway: L-proline from L-glutamate 5-semialdehyde
Step 1 of 1: pyrroline-5-carboxylate reductase (EC 1.5.1.2). Genes: proC (CDO52_25625, A0A223SCB8)
  L-proline + NAD(+) = (S)-1-pyrroline-5-carboxylate + NADH + 2 H(+) [RHEA:14105]
  L-proline + NADP(+) = (S)-1-pyrroline-5-carboxylate + NADPH + 2 H(+) [RHEA:14109]

Not placed at a step:
Other members. Genes: rocD (CDO52_21250, A0A223SA50)
